Amino acid metabolism > biosynthesis > aspartate family > aspartate-derived amino acids > lysine > hydroxy-tetrahydrodihydrodipicolinate reductase
Cyanidioschyzon merolae, MapMan bin assignment (Mercator4 X4, Ensembl Plants 39)

Identifier: 4.1.2.2.3.2
Parent bin: Amino acid metabolism > biosynthesis > aspartate family > aspartate-derived amino acids > lysine

Genes assigned to this bin (1):
- CYME_CMN258C (dihydrodipicolinate reductase)
